Valine, leucine and isoleucine degradation - Haliovirga abyssi
KEGG pathway haby00280
Organism: Haliovirga abyssi (Prokaryotes > Bacteria > Fusobacteriota > Haliovirga)
Projected from a reference pathway through KEGG orthologs, so not all of it need apply to this organism.
Class: Metabolism > Amino acid metabolism

Reactions:
* L-Leucine <=> 4-Methyl-2-oxopentanoate. L-Leucine + 2-Oxoglutarate <=> 4-Methyl-2-oxopentanoate + L-Glutamate (R01090, EC 2.6.1.42). Catalysed by branched-chain amino acid aminotransferase: HLVA_18420.
* L-Valine <=> 3-Methyl-2-oxobutanoic acid. L-Valine + 2-Oxoglutarate <=> 3-Methyl-2-oxobutanoic acid + L-Glutamate (R01214, EC 2.6.1.42). Catalysed by branched-chain amino acid aminotransferase: HLVA_18420.
* L-Isoleucine <=> (S)-3-Methyl-2-oxopentanoic acid. L-Isoleucine + 2-Oxoglutarate <=> (S)-3-Methyl-2-oxopentanoic acid + L-Glutamate (R02199, EC 2.6.1.42). Catalysed by branched-chain amino acid aminotransferase: HLVA_18420.
